MapMan bin: RNA processing > organelle machinery > RNA homeostasis > ribonuclease activities > endoribonuclease (CSP41)
Species: Marchantia polymorpha
Database: MapMan bin assignment (MapMan store resource 538)
Identifier: 16.6.3.1.3
Parent bin: RNA processing > organelle machinery > RNA homeostasis > ribonuclease activities

Genes assigned to this bin (2):
- mapoly0016s0172
- mapoly0014s0058
